Organism: Arabidopsis lyrata subsp. lyrata. Proteins placed by automatic annotation (unreviewed entries).

Other members. Genes: ARALYDRAFT_914528 (D7MET2)

Pathway: FMN biosynthesis (cofactor biosynthesis) in Arabidopsis lyrata subsp. lyrata.
